Organism: Utricularia gibba
Source: PlantRegMap
Method: promoter motif matches that lie in conserved elements or pass the FunTFBS conservation filter

Targets with a functional binding site (FunTFBS) (3):
Scf00207.g12594, Scf00358.g16209, Scf00001.g80

Targets with a motif in a conserved element (13):
Scf00087.g7743, Scf00108.g8841, Scf00137.g10171, Scf00173.g11490, Scf00227.g13170, Scf00350.g16041, Scf00420.g17370, Scf00620.g20150, Scf00652.g20483, Scf00680.g20751, Scf00845.g22206, Scf00889.g22514, Scf01149.g23943

Regulon: Scf00540.g19200 targets
